Pathway: Benzoate degradation - Halobellus limi
KEGG pathway hlm00362
Organism: Halobellus limi (Prokaryotes > Archaea > Methanobacteriota > Halobellus)
Derived from the reference map by orthology, which does not show that the pathway is active here.
Class: Metabolism > Xenobiotics biodegradation and metabolism

Reactions
2-Oxo-2,3-dihydrofuran-5-acetate => 3-Oxoadipate. 2-Oxo-2,3-dihydrofuran-5-acetate + H2O <=> 3-Oxoadipate (R02991, EC 3.1.1.24). Catalysed by 3-oxoadipate enol-lactonase: DV707_12205.
Catechol => 2-Hydroxymuconate semialdehyde. Catechol + Oxygen <=> 2-Hydroxymuconate semialdehyde (R00816, EC 1.13.11.2). Catalysed by catechol 2,3-dioxygenase: DV707_14845.
2-Hydroxy-2,4-pentadienoate => 4-Hydroxy-2-oxopentanoate. 2-Hydroxy-2,4-pentadienoate + H2O <=> 4-Hydroxy-2-oxopentanoate (R02601, EC 4.2.1.80). Catalysed by 2-keto-4-pentenoate hydratase: DV707_09465, DV707_09490.
4-Hydroxy-2-oxopentanoate => Acetaldehyde + Pyruvate. Acetaldehyde + Pyruvate <=> 4-Hydroxy-2-oxopentanoate (R00750, EC 4.1.3.39). Catalysed by 4-hydroxy 2-oxovalerate aldolase: dmpG (DV707_09475).
Acetaldehyde <=> Acetyl-CoA. Acetaldehyde + CoA + NAD+ <=> Acetyl-CoA + NADH + H+ (R00228, EC 1.2.1.10). Catalysed by acetaldehyde dehydrogenase: DV707_09480.
3-Oxoadipyl-CoA => Succinyl-CoA + Acetyl-CoA. Succinyl-CoA + Acetyl-CoA <=> CoA + 3-Oxoadipyl-CoA (R00829, EC 2.3.1.16). Catalysed by acetyl-CoA acyltransferase: DV707_01950.
Parapyruvate => Pyruvate. Parapyruvate <=> 2 Pyruvate (R00008, EC 4.1.3.17). Catalysed by 4-hydroxy-4-methyl-2-oxoglutarate aldolase: DV707_10465.
3-Oxopimeloyl-CoA => Glutaryl-CoA. 3-Oxopimeloyl-CoA + CoA <=> Glutaryl-CoA + Acetyl-CoA (R05586, EC 2.3.1.16). Catalysed by acetyl-CoA acyltransferase: DV707_01950.
Acetoacetyl-CoA => Acetyl-CoA. 2 Acetyl-CoA <=> CoA + Acetoacetyl-CoA (R00238, EC 2.3.1.16, 2.3.1.9). Catalysed by acetyl-CoA C-acetyltransferase: DV707_09305, DV707_11105; acetyl-CoA acyltransferase: DV707_01950.
4-Carboxy-4-hydroxy-2-oxoadipate <=> Oxaloacetate + Pyruvate (R00350, EC 4.1.3.17). Catalysed by 4-hydroxy-4-methyl-2-oxoglutarate aldolase: DV707_10465.
3-Sulfocatechol => 2-Hydroxymuconate. 3-Sulfocatechol + Oxygen + H2O <=> 2-Hydroxymuconate + Sulfite (R07795, EC 1.13.11.2). Catalysed by catechol 2,3-dioxygenase: DV707_14845.
